# Protein modification > glycosylation > O-linked glycosylation > hydroxyproline O-linked glycosylation

Organism: Lactuca sativa
Source: MapMan bin assignment (PLAZA 5.0)

Protein modification > glycosylation > O-linked glycosylation > hydroxyproline O-linked glycosylation > hydroxyproline-O-arabinosyltransferase (HPAT) (3):
Lsat_1_v5_gn_2_36360, Lsat_1_v5_gn_6_20140, Lsat_1_v5_gn_7_31821

Protein modification > glycosylation > O-linked glycosylation > hydroxyproline O-linked glycosylation > hydroxyproline-O-galactosyltransferase (HPGT) (4):
Lsat_1_v5_gn_2_134401 Lsat_1_v5_gn_6_86141 Lsat_1_v5_gn_6_20300 Lsat_1_v5_gn_1_43720

Protein modification > glycosylation > O-linked glycosylation > hydroxyproline O-linked glycosylation > arabinosyltransferase (XEG113) (1):
- Lsat_1_v5_gn_3_20301

Protein modification > glycosylation > O-linked glycosylation > hydroxyproline O-linked glycosylation > arabinosyltransferase (RRA) (1):
- Lsat_1_v5_gn_5_29281

Protein modification > glycosylation > O-linked glycosylation > hydroxyproline O-linked glycosylation > hydroxyproline-O-galactosyltransferase (GALT) (3):
- Lsat_1_v5_gn_4_105621
- Lsat_1_v5_gn_5_18581
- Lsat_1_v5_gn_7_29060

Identifier: 18.1.2.1
Parent bin: Protein modification > glycosylation > O-linked glycosylation
Child terms with annotated genes: Protein modification > glycosylation > O-linked glycosylation > hydroxyproline O-linked glycosylation > hydroxyproline-O-arabinosyltransferase (HPAT) (3); Protein modification > glycosylation > O-linked glycosylation > hydroxyproline O-linked glycosylation > hydroxyproline-O-galactosyltransferase (HPGT) (4); Protein modification > glycosylation > O-linked glycosylation > hydroxyproline O-linked glycosylation > arabinosyltransferase (XEG113) (1); Protein modification > glycosylation > O-linked glycosylation > hydroxyproline O-linked glycosylation > arabinosyltransferase (RRA) (1); Protein modification > glycosylation > O-linked glycosylation > hydroxyproline O-linked glycosylation > hydroxyproline-O-galactosyltransferase (GALT) (3)
